# Glycerophospholipid metabolism - Oryzomicrobium terrae
KEGG pathway otr00564
Organism: Oryzomicrobium terrae (Prokaryotes > Bacteria > Betaproteobacteria > Oryzomicrobium)
The steps and any description are KEGG's general ones. This genome's genes are matched to them by orthology.
Only part of this genome's gene assignments is listed here.
Class: Metabolism > Lipid metabolism

Phosphatidylethanolamine (PE) biosynthesis, PA => PS => PE (module M00093, complete in this genome):
(1) Phosphatidate => CDP-diacylglycerol. CTP + Phosphatidate <=> Diphosphate + CDP-diacylglycerol (R01799, EC 2.7.7.41). Catalysed by phosphatidate cytidylyltransferase: cdsA (OTERR_15470).
(2) CDP-diacylglycerol => Phosphatidylserine. CDP-diacylglycerol + L-Serine <=> CMP + Phosphatidylserine (R01800, EC 2.7.8.8). Catalysed by CDP-diacylglycerol---serine O-phosphatidyltransferase: pssA (OTERR_07730).
(3) Phosphatidylserine => Phosphatidylethanolamine. Phosphatidylserine <=> Phosphatidylethanolamine + CO2 (R02055, EC 4.1.1.65). Catalysed by phosphatidylserine decarboxylase: psd (OTERR_07720).

Further reactions:
* 1,2-Diacyl-sn-glycerol => Phosphatidate. ATP + 1,2-Diacyl-sn-glycerol <=> ADP + Phosphatidate (R02240, EC 2.7.1.107). Catalysed by diacylglycerol kinase (ATP): dgkA (OTERR_02640), dgkA (OTERR_25710).
* Phosphatidylcholine => 1-Acyl-sn-glycero-3-phosphocholine. Phosphatidylcholine + H2O <=> 1-Acyl-sn-glycero-3-phosphocholine + Fatty acid (R01315, EC 3.1.1.4). Catalysed by phospholipase A1/A2: pldA (OTERR_22370).
* Phosphatidylcholine => 2-Acyl-sn-glycero-3-phosphocholine. Phosphatidylcholine + H2O <=> 2-Acyl-sn-glycero-3-phosphocholine + Fatty acid (R01316, EC 3.1.1.32). Catalysed by phospholipase A1/A2: pldA.
* sn-Glycero-3-phosphocholine => sn-Glycerol 3-phosphate + Choline. sn-Glycero-3-phosphocholine + H2O <=> Choline + sn-Glycerol 3-phosphate (R01030, EC 3.1.4.46). Catalysed by glycerophosphoryl diester phosphodiesterase: ugpQ (OTERR_22740).
* sn-Glycerol 3-phosphate <=> Glycerone phosphate. sn-Glycerol 3-phosphate + NAD+ <=> Glycerone phosphate + NADH + H+ (R00842, EC 1.1.1.94). Catalysed by glycerol-3-phosphate dehydrogenase (NAD(P)+): gpsA (OTERR_05010).
* 1-Acyl-sn-glycerol 3-phosphate => Phosphatidate. Phosphatidate + CoA <=> 1-Acyl-sn-glycerol 3-phosphate + Acyl-CoA (R02241, EC 2.3.1.51). Catalysed by 1-acyl-sn-glycerol-3-phosphate acyltransferase: plsC (OTERR_03520), nlaB (OTERR_04230).
* sn-Glycerol 3-phosphate <=> Glycerone phosphate. sn-Glycerol 3-phosphate + NADP+ <=> Glycerone phosphate + NADPH + H+ (R00844, EC 1.1.1.94). Catalysed by glycerol-3-phosphate dehydrogenase (NAD(P)+): gpsA.
* sn-Glycerol 3-phosphate => 1-Acyl-sn-glycerol 3-phosphate. Acyl phosphate + sn-Glycerol 3-phosphate <=> 1-Acyl-sn-glycerol 3-phosphate + Orthophosphate (R12241, EC 2.3.1.275). Catalysed by acyl phosphate:glycerol-3-phosphate acyltransferase: plsY (OTERR_26840).
* Phosphatidylserine => 2-Acyl-sn-glycero-3-phosphoserine. Phosphatidylserine + H2O <=> 2-Acyl-sn-glycero-3-phosphoserine + Fatty acid (R04034, EC 3.1.1.32). Catalysed by phospholipase A1/A2: pldA.
* Phosphatidylethanolamine => 1-Acyl-sn-glycero-3-phosphoethanolamine. Phosphatidylethanolamine + H2O <=> 1-Acyl-sn-glycero-3-phosphoethanolamine + Fatty acid (R02053, EC 3.1.1.4). Catalysed by phospholipase A1/A2: pldA.
* sn-Glycero-3-phosphoethanolamine => Ethanolamine + sn-Glycerol 3-phosphate. sn-Glycero-3-phosphoethanolamine + H2O <=> Ethanolamine + sn-Glycerol 3-phosphate (R01470, EC 3.1.4.46). Catalysed by glycerophosphoryl diester phosphodiesterase: ugpQ.
* Phosphatidylethanolamine => 2-Acyl-sn-glycero-3-phosphoethanolamine. Phosphatidylethanolamine + H2O <=> 2-Acyl-sn-glycero-3-phosphoethanolamine + Fatty acid (R02054, EC 3.1.1.32). Catalysed by phospholipase A1/A2: pldA.
* 2-Acyl-sn-glycero-3-phosphoethanolamine => Phosphatidylethanolamine. Acyl-[acyl-carrier protein] + 2-Acyl-sn-glycero-3-phosphoethanolamine <=> Acyl-carrier protein + Phosphatidylethanolamine (R04864, EC 2.3.1.40). Catalysed by acyl-[acyl-carrier-protein]-phospholipid O-acyltransferase / long-chain-fatty-acid--[acyl-carrier-protein] ligase: aas (OTERR_05980).
* Phosphatidylglycerophosphate => Phosphatidylglycerol. Phosphatidylglycerophosphate + H2O <=> Phosphatidylglycerol + Orthophosphate (R02029, EC 3.1.3.27). Catalysed by phosphatidylglycerophosphatase A: pgpA (OTERR_01560).
* Phosphatidylglycerol => Cardiolipin. 2 Phosphatidylglycerol <=> Cardiolipin + Glycerol (R07390, EC 2.7.8.-). Catalysed by cardiolipin synthase A/B: clsA_B (OTERR_04820).

Modules complete in this genome:
* Phosphatidylethanolamine (PE) biosynthesis, PA => PS => PE (M00093)
